Organism: Dialister hominis. Proteins placed by automatic annotation (unreviewed entries).

Member: pyridoxal 5'-phosphate synthase (glutamine hydrolyzing) (EC 4.3.3.6). Genes: pdxS (Dia5BBH33_01390, A0A8D5A3N6)
  aldehydo-D-ribose 5-phosphate + D-glyceraldehyde 3-phosphate + L-glutamine = pyridoxal 5'-phosphate + L-glutamate + phosphate + 3 H2O + H(+) [RHEA:31507]
Member: pyridoxal 5'-phosphate synthase (glutamine hydrolyzing) (EC 4.3.3.6); glutaminase (EC 3.5.1.2). Genes: pdxT (Dia5BBH33_01380, A0A8D4ZZE4)
  aldehydo-D-ribose 5-phosphate + D-glyceraldehyde 3-phosphate + L-glutamine = pyridoxal 5'-phosphate + L-glutamate + phosphate + 3 H2O + H(+) [RHEA:31507]
  L-glutamine + H2O = L-glutamate + NH4(+) [RHEA:15889]

Pathway: pyridoxal 5'-phosphate biosynthesis (cofactor biosynthesis) in Dialister hominis.
